A KEGG organism pathway
Organism: Rickettsia felis (Prokaryotes > Bacteria > Alphaproteobacteria > Rickettsia)
Projected from a reference pathway through KEGG orthologs, so not all of it need apply to this organism.

Reactions:
  trans-Hexadec-2-enoyl-CoA <=> (S)-3-Hydroxyhexadecanoyl-CoA. (S)-3-Hydroxyhexadecanoyl-CoA <=> trans-Hexadec-2-enoyl-CoA + H2O (R04738, EC 4.2.1.17). Catalysed by 3-hydroxyacyl-CoA dehydrogenase / enoyl-CoA hydratase / 3-hydroxybutyryl-CoA epimerase: fadB (RF_0890).
  (S)-3-Hydroxyhexadecanoyl-CoA <=> 3-Oxopalmitoyl-CoA. (S)-3-Hydroxyhexadecanoyl-CoA + NAD+ <=> 3-Oxopalmitoyl-CoA + NADH + H+ (R04737, EC 1.1.1.35). Catalysed by 3-hydroxyacyl-CoA dehydrogenase / enoyl-CoA hydratase / 3-hydroxybutyryl-CoA epimerase: fadB.
  trans-Tetradec-2-enoyl-CoA <=> (S)-3-Hydroxytetradecanoyl-CoA. (S)-3-Hydroxytetradecanoyl-CoA <=> trans-Tetradec-2-enoyl-CoA + H2O (R04740, EC 4.2.1.17). Catalysed by 3-hydroxyacyl-CoA dehydrogenase / enoyl-CoA hydratase / 3-hydroxybutyryl-CoA epimerase: fadB.
  (S)-3-Hydroxytetradecanoyl-CoA <=> 3-Oxotetradecanoyl-CoA. (S)-3-Hydroxytetradecanoyl-CoA + NAD+ <=> 3-Oxotetradecanoyl-CoA + NADH (R04739, EC 1.1.1.35). Catalysed by 3-hydroxyacyl-CoA dehydrogenase / enoyl-CoA hydratase / 3-hydroxybutyryl-CoA epimerase: fadB.
  2-trans-Dodecenoyl-CoA <=> (S)-3-Hydroxydodecanoyl-CoA. (S)-3-Hydroxydodecanoyl-CoA <=> 2-trans-Dodecenoyl-CoA + H2O (R04170, EC 4.2.1.17). Catalysed by 3-hydroxyacyl-CoA dehydrogenase / enoyl-CoA hydratase / 3-hydroxybutyryl-CoA epimerase: fadB.
  (S)-3-Hydroxydodecanoyl-CoA <=> 3-Oxododecanoyl-CoA. (S)-3-Hydroxydodecanoyl-CoA + NAD+ <=> 3-Oxododecanoyl-CoA + NADH + H+ (R04741, EC 1.1.1.35). Catalysed by 3-hydroxyacyl-CoA dehydrogenase / enoyl-CoA hydratase / 3-hydroxybutyryl-CoA epimerase: fadB.
  trans-Dec-2-enoyl-CoA <=> (S)-Hydroxydecanoyl-CoA. (S)-Hydroxydecanoyl-CoA <=> trans-Dec-2-enoyl-CoA + H2O (R04744, EC 4.2.1.17). Catalysed by 3-hydroxyacyl-CoA dehydrogenase / enoyl-CoA hydratase / 3-hydroxybutyryl-CoA epimerase: fadB.
  trans-Oct-2-enoyl-CoA <=> (S)-3-Hydroxyoctanoyl-CoA. (S)-3-Hydroxyoctanoyl-CoA <=> trans-Oct-2-enoyl-CoA + H2O (R04746, EC 4.2.1.17). Catalysed by 3-hydroxyacyl-CoA dehydrogenase / enoyl-CoA hydratase / 3-hydroxybutyryl-CoA epimerase: fadB.
  (S)-3-Hydroxyoctanoyl-CoA <=> 3-Oxooctanoyl-CoA. (S)-3-Hydroxyoctanoyl-CoA + NAD+ <=> 3-Oxooctanoyl-CoA + NADH + H+ (R04745, EC 1.1.1.35). Catalysed by 3-hydroxyacyl-CoA dehydrogenase / enoyl-CoA hydratase / 3-hydroxybutyryl-CoA epimerase: fadB.
  trans-Hex-2-enoyl-CoA <=> (S)-Hydroxyhexanoyl-CoA. (S)-Hydroxyhexanoyl-CoA <=> trans-Hex-2-enoyl-CoA + H2O (R04749, EC 4.2.1.17). Catalysed by 3-hydroxyacyl-CoA dehydrogenase / enoyl-CoA hydratase / 3-hydroxybutyryl-CoA epimerase: fadB.
  (S)-Hydroxyhexanoyl-CoA <=> 3-Oxohexanoyl-CoA. (S)-Hydroxyhexanoyl-CoA + NAD+ <=> 3-Oxohexanoyl-CoA + NADH + H+ (R04748, EC 1.1.1.35). Catalysed by 3-hydroxyacyl-CoA dehydrogenase / enoyl-CoA hydratase / 3-hydroxybutyryl-CoA epimerase: fadB.
  3-Oxohexanoyl-CoA <=> Butanoyl-CoA + Acetyl-CoA. Acetyl-CoA + Butanoyl-CoA <=> CoA + 3-Oxohexanoyl-CoA (R01177, EC 2.3.1.9). Catalysed by acetyl-CoA C-acetyltransferase: paaJ (RF_0163).
  Crotonoyl-CoA <=> (S)-3-Hydroxybutanoyl-CoA. (S)-3-Hydroxybutanoyl-CoA <=> Crotonoyl-CoA + H2O (R03026, EC 4.2.1.17). Catalysed by 3-hydroxyacyl-CoA dehydrogenase / enoyl-CoA hydratase / 3-hydroxybutyryl-CoA epimerase: fadB.
  (S)-3-Hydroxybutanoyl-CoA <=> Acetoacetyl-CoA. (S)-3-Hydroxybutanoyl-CoA + NAD+ <=> Acetoacetyl-CoA + NADH + H+ (R01975, EC 1.1.1.35). Catalysed by 3-hydroxyacyl-CoA dehydrogenase / enoyl-CoA hydratase / 3-hydroxybutyryl-CoA epimerase: fadB.
  Acetoacetyl-CoA <=> Acetyl-CoA. 2 Acetyl-CoA <=> CoA + Acetoacetyl-CoA (R00238, EC 2.3.1.9). Catalysed by acetyl-CoA C-acetyltransferase: paaJ.
  (S)-3-Hydroxybutanoyl-CoA <=> (R)-3-Hydroxybutanoyl-CoA (R03276, EC 5.1.2.3). Catalysed by 3-hydroxyacyl-CoA dehydrogenase / enoyl-CoA hydratase / 3-hydroxybutyryl-CoA epimerase: fadB.
  Acyl-carrier protein + Long-chain fatty acid <=> Long-chain acyl-[acyl-carrier protein]. ATP + Long-chain fatty acid + Acyl-carrier protein <=> AMP + Diphosphate + Long-chain acyl-[acyl-carrier protein] (R01406, EC 6.2.1.20). Catalysed by acyl-[acyl-carrier-protein]-phospholipid O-acyltransferase / long-chain-fatty-acid--[acyl-carrier-protein] ligase: aas (RF_0417).

This pathway is Fatty acid degradation - Rickettsia felis.
KEGG pathway rfe00071
Class: Metabolism > Lipid metabolism
